A KEGG organism pathway
Organism: Photobacterium gaetbulicola (Prokaryotes > Bacteria > other Gammaproteobacteria > Photobacterium)
The steps and any description are KEGG's general ones. This genome's genes are matched to them by orthology.

## Reaction sequence 1
Step 1: D-Glyceraldehyde 3-phosphate + Pyruvate <=> 1-Deoxy-D-xylulose 5-phosphate. Pyruvate + D-Glyceraldehyde 3-phosphate <=> 1-Deoxy-D-xylulose 5-phosphate + CO2 (R05636, EC 2.2.1.7). Catalysed by 1-deoxy-D-xylulose-5-phosphate synthase: H744_2c3026.
Step 2: 1-Deoxy-D-xylulose 5-phosphate => 2-C-Methyl-D-erythritol 4-phosphate. 2-C-Methyl-D-erythritol 4-phosphate + NADP+ <=> 1-Deoxy-D-xylulose 5-phosphate + NADPH + H+ (R05688, EC 1.1.1.267). Catalysed by 1-deoxy-D-xylulose-5-phosphate reductoisomerase: H744_2c0929.
Step 3: 2-C-Methyl-D-erythritol 4-phosphate => 4-(Cytidine 5'-diphospho)-2-C-methyl-D-erythritol. 2-C-Methyl-D-erythritol 4-phosphate + CTP <=> 4-(Cytidine 5'-diphospho)-2-C-methyl-D-erythritol + Diphosphate (R05633, EC 2.7.7.60). Catalysed by 2-C-methyl-D-erythritol 4-phosphate cytidylyltransferase: H744_2c0828.
Step 4: 4-(Cytidine 5'-diphospho)-2-C-methyl-D-erythritol => 2-Phospho-4-(cytidine 5'-diphospho)-2-C-methyl-D-erythritol. 4-(Cytidine 5'-diphospho)-2-C-methyl-D-erythritol + ATP <=> 2-Phospho-4-(cytidine 5'-diphospho)-2-C-methyl-D-erythritol + ADP (R05634, EC 2.7.1.148). Catalysed by 4-diphosphocytidyl-2-C-methyl-D-erythritol kinase: H744_2c1033.
Step 5: 2-Phospho-4-(cytidine 5'-diphospho)-2-C-methyl-D-erythritol => 2-C-Methyl-D-erythritol 2,4-cyclodiphosphate. 2-Phospho-4-(cytidine 5'-diphospho)-2-C-methyl-D-erythritol <=> 2-C-Methyl-D-erythritol 2,4-cyclodiphosphate + CMP (R05637, EC 4.6.1.12). Catalysed by 2-C-methyl-D-erythritol 2,4-cyclodiphosphate synthase: H744_2c0829.
Step 6: 2-C-Methyl-D-erythritol 2,4-cyclodiphosphate => 1-Hydroxy-2-methyl-2-butenyl 4-diphosphate. 2-C-Methyl-D-erythritol 2,4-cyclodiphosphate + 2 Reduced ferredoxin <=> 1-Hydroxy-2-methyl-2-butenyl 4-diphosphate + H2O + 2 Oxidized ferredoxin (R08689, EC 1.17.7.1). Catalysed by (E)-4-hydroxy-3-methylbut-2-enyl-diphosphate synthase: H744_2c3059. Alternatively: 1-Hydroxy-2-methyl-2-butenyl 4-diphosphate + H2O + Oxidized flavodoxin <=> 2-C-Methyl-D-erythritol 2,4-cyclodiphosphate + Reduced flavodoxin (R10859, EC 1.17.7.3). Catalysed by (E)-4-hydroxy-3-methylbut-2-enyl-diphosphate synthase: H744_2c3059.
Step 7: 1-Hydroxy-2-methyl-2-butenyl 4-diphosphate => Isopentenyl diphosphate. 1-Hydroxy-2-methyl-2-butenyl 4-diphosphate + 2 Reduced ferredoxin + 2 H+ <=> Isopentenyl diphosphate + 2 Oxidized ferredoxin + H2O (R05884, EC 1.17.7.4). Catalysed by 4-hydroxy-3-methylbut-2-en-1-yl diphosphate reductase: H744_2c3198.
Step 8: Isopentenyl diphosphate <=> Dimethylallyl diphosphate (R01123, EC 5.3.3.2). Catalysed by isopentenyl-diphosphate Delta-isomerase: H744_2c3317.

## Reaction sequence 2 (genes listed for only part of it)
Step 1: Dimethylallyl diphosphate + Isopentenyl diphosphate => Geranyl diphosphate. Dimethylallyl diphosphate + Isopentenyl diphosphate <=> Diphosphate + Geranyl diphosphate (R01658, EC 2.5.1.1). Catalysed by farnesyl diphosphate synthase: H744_2c3025.
Step 2: Geranyl diphosphate + Isopentenyl diphosphate => trans,trans-Farnesyl diphosphate. Geranyl diphosphate + Isopentenyl diphosphate <=> Diphosphate + trans,trans-Farnesyl diphosphate (R02003, EC 2.5.1.10). Catalysed by farnesyl diphosphate synthase: H744_2c3025.
Step 3: trans,trans-Farnesyl diphosphate + Isopentenyl diphosphate => Geranylgeranyl diphosphate. Reaction R02061. No gene is listed for this step.

## Further reactions
- Acetyl-CoA <=> Acetoacetyl-CoA. 2 Acetyl-CoA <=> CoA + Acetoacetyl-CoA (R00238, EC 2.3.1.9). Catalysed by acetyl-CoA C-acetyltransferase: H744_1c0577, H744_1c0583, H744_1c0873.
- trans-Anhydromevalonate 5-phosphate => Isopentenyl phosphate. trans-Anhydromevalonate 5-phosphate <=> Isopentenyl phosphate + CO2 (R12895, EC 4.1.1.126). Catalysed by flavin prenyltransferase: H744_2c3390.
- 1-Hydroxy-2-methyl-2-butenyl 4-diphosphate => Dimethylallyl diphosphate. Dimethylallyl diphosphate + 2 Oxidized ferredoxin + H2O <=> 1-Hydroxy-2-methyl-2-butenyl 4-diphosphate + 2 Reduced ferredoxin + 2 H+ (R08210, EC 1.17.7.4). Catalysed by 4-hydroxy-3-methylbut-2-en-1-yl diphosphate reductase: H744_2c3198.
- trans,trans-Farnesyl diphosphate => di-trans,poly-cis-Undecaprenyl diphosphate. trans,trans-Farnesyl diphosphate + 8 Isopentenyl diphosphate <=> di-trans,poly-cis-Undecaprenyl diphosphate + 8 Diphosphate (R06447, EC 2.5.1.31). Catalysed by undecaprenyl diphosphate synthase: H744_2c0927.
- trans,trans-Farnesyl diphosphate => all-trans-Octaprenyl diphosphate. trans,trans-Farnesyl diphosphate + 5 Isopentenyl diphosphate <=> all-trans-Octaprenyl diphosphate + 5 Diphosphate (R09248, EC 2.5.1.90). Catalysed by octaprenyl-diphosphate synthase: H744_2c3384.

## Other genes on the map
- H744_1c1071: 3-hydroxy-3-methylglutaryl-coenzyme

The pathway described above: Terpenoid backbone biosynthesis - Photobacterium gaetbulicola
KEGG pathway pgb00900
Class: Metabolism > Metabolism of terpenoids and polyketides

## Modules complete in this genome
- C10-C20 isoprenoid biosynthesis, bacteria (M00364)
- C5 isoprenoid biosynthesis, non-mevalonate pathway (M00096)
